Organism: Methyloprofundus sp., genome GCA_016592635.1 (Gammaproteobacteria); 2 of 3 orthologous groups of one pathway present.

- SrkA, Homoserine kinase (COG2334; EC 2.7.1.39): methR_P2857 (BCG65044.1, 312 aa)
  L-homoserine + ATP = O-phospho-L-homoserine + ADP + H(+)
- ThrC, Threonine synthase (COG0498; EC 4.2.3.1): methR_P2814 (BCG65008.1, 364 aa)
  O-phospho-L-homoserine + H2O = L-threonine + phosphate
Not found in this genome: ThrB (COG0083)

Pathway or system: Threonine biosynthesis.
